Riboflavin metabolism - Desulfomicrobium orale
KEGG pathway doa00740
Organism: Desulfomicrobium orale (Prokaryotes > Bacteria > Thermodesulfobacteriota > Desulfomicrobium)
Genes are placed on KEGG's reference pathway by orthology. The organism may not use every step.
Class: Metabolism > Metabolism of cofactors and vitamins

[Riboflavin biosynthesis, plants and bacteria, GTP => riboflavin/FMN/FAD (module M00125, partly present)]
1. GTP => 2,5-Diamino-6-(5-phospho-D-ribosylamino)pyrimidin-4(3H)-one. GTP + 4 H2O <=> Formate + 2,5-Diamino-6-(5-phospho-D-ribosylamino)pyrimidin-4(3H)-one + 2 Orthophosphate (R00425, EC 3.5.4.25). Catalysed by 3,4-dihydroxy 2-butanone 4-phosphate synthase / GTP cyclohydrolase II: AXF15_06385.
2. 2,5-Diamino-6-(5-phospho-D-ribosylamino)pyrimidin-4(3H)-one => 5-Amino-6-(5'-phosphoribosylamino)uracil. 2,5-Diamino-6-(5-phospho-D-ribosylamino)pyrimidin-4(3H)-one + H2O <=> 5-Amino-6-(5'-phosphoribosylamino)uracil + Ammonia (R03459, EC 3.5.4.26). Catalysed by diaminohydroxyphosphoribosylaminopyrimidine deaminase / 5-amino-6-(5-phosphoribosylamino)uracil reductase: AXF15_06375.
3. 5-Amino-6-(5'-phosphoribosylamino)uracil => 5-Amino-6-(5'-phospho-D-ribitylamino)uracil. 5-Amino-6-(5'-phospho-D-ribitylamino)uracil + NADP+ <=> 5-Amino-6-(5'-phosphoribosylamino)uracil + NADPH + H+ (R03458, EC 1.1.1.193). Catalysed by diaminohydroxyphosphoribosylaminopyrimidine deaminase / 5-amino-6-(5-phosphoribosylamino)uracil reductase: AXF15_06375.
4. 5-Amino-6-(5'-phospho-D-ribitylamino)uracil => 5-Amino-6-(1-D-ribitylamino)uracil. Reaction R07280. No gene is listed for this step.
5. New starting compound: D-Ribulose 5-phosphate => L-3,4-Dihydroxybutan-2-one 4-phosphate. D-Ribulose 5-phosphate <=> L-3,4-Dihydroxybutan-2-one 4-phosphate + Formate (R07281, EC 4.1.99.12). Catalysed by 3,4-dihydroxy 2-butanone 4-phosphate synthase / GTP cyclohydrolase II: AXF15_06385.
6. 5-Amino-6-(1-D-ribitylamino)uracil + L-3,4-Dihydroxybutan-2-one 4-phosphate => 6,7-Dimethyl-8-(D-ribityl)lumazine. 5-Amino-6-(1-D-ribitylamino)uracil + L-3,4-Dihydroxybutan-2-one 4-phosphate <=> 6,7-Dimethyl-8-(D-ribityl)lumazine + 2 H2O + Orthophosphate (R04457, EC 2.5.1.78). Catalysed by 6,7-dimethyl-8-ribityllumazine synthase: ribH (AXF15_06390).
7. 6,7-Dimethyl-8-(D-ribityl)lumazine => Riboflavin. 2 6,7-Dimethyl-8-(D-ribityl)lumazine <=> Riboflavin + 5-Amino-6-(1-D-ribitylamino)uracil (R00066, EC 2.5.1.9). Catalysed by riboflavin synthase: AXF15_06380.
8. Riboflavin => FMN. ATP + Riboflavin <=> ADP + FMN (R00549, EC 2.7.1.26). Catalysed by riboflavin kinase / FMN adenylyltransferase: AXF15_06035.
9. FMN => FAD. ATP + FMN <=> Diphosphate + FAD (R00161, EC 2.7.7.2). Catalysed by riboflavin kinase / FMN adenylyltransferase: AXF15_06035.

[Further reactions]
Dimethylallyl phosphate + Reduced FMN => Prenylated FMNH2. Dimethylallyl phosphate + Reduced FMN <=> Prenylated FMNH2 + Orthophosphate (R11225, EC 2.5.1.129). Catalysed by flavin prenyltransferase: AXF15_10530.
Prenol => Dimethylallyl phosphate. Prenol + ATP <=> Dimethylallyl phosphate + ADP (R12897, EC 2.7.1.-). Catalysed by hydroxyethylthiazole kinase: AXF15_07030.
